A KEGG organism pathway
Organism: Pseudomonas cucumis (Prokaryotes > Bacteria > other Gammaproteobacteria > Pseudomonas)
Derived from the reference map by orthology, which does not show that the pathway is active here.
Only part of this genome's gene assignments is listed here.

Reactions
1-Hydroxymethylnaphthalene => 1-Naphthaldehyde. 1-Hydroxymethylnaphthalene + NAD+ <=> 1-Naphthaldehyde + NADH + H+ (R06917, EC 1.1.1.1). Catalysed by S-(hydroxymethyl)glutathione dehydrogenase / alcohol dehydrogenase: PSH97_05420; alcohol dehydrogenase, propanol-preferring: PSH97_17820; alcohol dehydrogenase: yiaY (PSH97_06315).
(2-Naphthyl)methanol => 2-Naphthaldehyde. (2-Naphthyl)methanol + NAD+ <=> 2-Naphthaldehyde + NADH + H+ (R06927, EC 1.1.1.1). Catalysed by S-(hydroxymethyl)glutathione dehydrogenase / alcohol dehydrogenase: PSH97_05420; alcohol dehydrogenase, propanol-preferring: PSH97_17820; alcohol dehydrogenase: yiaY.

The pathway described above: Naphthalene degradation - Pseudomonas cucumis
KEGG pathway pcuc00626
Class: Metabolism > Xenobiotics biodegradation and metabolism
